# Sulfur relay system - Methyloversatilis sp. RAC08
KEGG pathway metr04122
Organism: Methyloversatilis sp. RAC08 (Prokaryotes > Bacteria > Betaproteobacteria > Methyloversatilis)
Derived from the reference map by orthology, which does not show that the pathway is active here.
Class: Genetic Information Processing > Folding, sorting and degradation

Ubiquitin and ubiquitin-like proteins (Ubls) are signalling messengers that control many cellular functions, such as cell proliferation, apoptosis, and DNA repair. It is suggested that Ub-protein modification evolved from prokaryotic sulfurtransfer systems. Molybdenum cofactor (Moco) and thiamin are sulfur-containing cofactors whose biosynthesis includes a key sulfur transfer step that uses unique sulfur carrier proteins, MoaD and ThiS. Ubiquitin, MoaD, and ThiS are all structurally related proteins whose C-termini are activated through adenylation by homologous E1-like enzymes. s2T biosynthesis may share similar chemistry with Moco and thiamin synthesis. In Saccharomyces cerevisiae, Urm1 and Uba4 function as part of a ubl protein conjugation system, though they have sequence homology to bacterial sulfur-transfer enzymes and the ability to function in sulfur transfer.

Interactions and regulation (reference wiring, genes placed by orthology)
- Key: -> activation, -| inhibition, => induced expression, =| repressed expression, --- binding, -+- dissociation, ..> indirect effect, -/- lost interaction, ... state change.
- iscS/BSY238_1208 [iscS]/BSY238_278 [iscS] -> BSY238_2602 [TST]
- iscS/BSY238_1208 [iscS]/BSY238_278 [iscS] -> BSY238_2569 [tusA]
- moaD/BSY238_616 [moaD]/BSY238_855 [moaD] --- BSY238_1485 [moeB]
- moaD/BSY238_616 [moaD]/BSY238_855 [moaD] -> BSY238_828 [MOCS2B]
- iscS/BSY238_1208 [iscS]/BSY238_278 [iscS] -> BSY238_1485 [moeB]

Genes
- iscS (BSY238_1190): cysteine desulfurase IscS [K04487; EC 2.8.1.7]
- BSY238_1208: beta-eliminating lyase family protein [K04487; EC 2.8.1.7]
- iscS (BSY238_277): cysteine desulfurase IscS [K04487; EC 2.8.1.7]
- BSY238_278: aminotransferase class-V family protein [K04487; EC 2.8.1.7]
- BSY238_2602: rhodanese-like domain protein [K01011; EC 2.8.1.1, 2.8.1.2]
- BSY238_2569: sulfurtransferase TusA family protein [K04085; EC 2.8.1.-]
- trmU (BSY238_921): tRNA (5-methylaminomethyl-2-thiouridylate)-methyltransferase [K00566; EC 2.8.1.13]
- BSY238_828: moaE family protein [K03635; EC 2.8.1.12]
- moaA (BSY238_794): molybdenum cofactor biosynthesis protein [K03639; EC 4.1.99.22]
- BSY238_616: mut7-C ubiquitin family protein [K03636]
- moaD (BSY238_830): molybdopterin converting factor, subunit 1 [K03636]
- BSY238_855: thiS family protein [K03636]
- BSY238_1485: thiF family protein [K21029; EC 2.7.7.80]
- moaC (BSY238_2566): molybdenum cofactor biosynthesis protein [K03637; EC 4.6.1.17]
